A KEGG organism pathway
Organism: Staphylococcus lloydii (Prokaryotes > Bacteria > Bacilli > Staphylococcus)
Derived from the reference map by orthology, which does not show that the pathway is active here.

## Reaction sequence 1
Step 1: trans,trans-Farnesyl diphosphate => Presqualene diphosphate. 2 trans,trans-Farnesyl diphosphate <=> Diphosphate + Presqualene diphosphate (R00702, EC 2.5.1.96). Catalysed by 4,4'-diapophytoene synthase: ISP08_00320.
Step 2: Presqualene diphosphate => 4,4'-Diapophytoene. Presqualene diphosphate <=> 4,4'-Diapophytoene + Diphosphate (R09793, EC 2.5.1.96). Catalysed by 4,4'-diapophytoene synthase: ISP08_00320.
Step 3: 4,4'-Diapophytoene => 4,4'-Diaponeurosporene. 4,4'-Diapophytoene + 3 FAD <=> 4,4'-Diaponeurosporene + 3 FADH2 (R07653, EC 1.3.8.2). Catalysed by 4,4'-diapophytoene desaturase: crtI (ISP08_00325).
Step 4: 4,4'-Diaponeurosporene => 4,4'-Diaponeurosporen-4-al. 4,4'-Diaponeurosporene + 2 Reduced acceptor + 2 Oxygen <=> 4,4'-Diaponeurosporen-4-al + 2 Acceptor + 3 H2O (R09727, EC 1.14.99.44). Catalysed by diapolycopene oxygenase: ISP08_00310.
Step 5: 4,4'-Diaponeurosporen-4-al => 4,4'-Diaponeurosporenic acid. 4,4'-Diaponeurosporen-4-al + Reduced acceptor + Oxygen <=> 4,4'-Diaponeurosporenic acid + Acceptor + H2O (R09728, EC 1.2.99.-). Catalysed by 4,4'-diapolycopenoate synthase / 4,4'-diaponeurosporenal dehydrogenase: ISP08_04560; diapolycopene oxygenase: ISP08_00310.
Step 6: 4,4'-Diaponeurosporenic acid <=> Glucosyl-4,4'-diaponeurosporenoate (R07655, EC 2.4.1.-). Catalysed by 4,4'-diaponeurosporenoate glycosyltransferase: ISP08_00315.
Step 7: Glucosyl-4,4'-diaponeurosporenoate <=> Staphyloxanthin (R07656, EC 2.3.1.-). Catalysed by glycosyl-4,4'-diaponeurosporenoate acyltransferase: ISP08_00305.

## Further reactions
* 4,4'-Diaponeurosporene => 4,4'-Diaponeurosporenic acid. 4,4'-Diaponeurosporene + 3 Reduced acceptor + 3 Oxygen <=> 4,4'-Diaponeurosporenic acid + 3 Acceptor + 4 H2O (R07654). Catalysed by diapolycopene oxygenase: ISP08_00310.
* 4,4'-Diaponeurosporene => 4,4'-Diapolycopene. 4,4'-Diaponeurosporene + FAD <=> 4,4'-Diapolycopene + FADH2 (R09746, EC 1.3.8.2). Catalysed by 4,4'-diapophytoene desaturase: crtI.
* 4,4'-Diapolycopene => 4,4'-Diapolycopenedial. 4,4'-Diapolycopene + 4 Reduced acceptor + 4 Oxygen <=> 4,4'-Diapolycopenedial + 4 Acceptor + 6 H2O (R09671, EC 1.14.99.44). Catalysed by diapolycopene oxygenase: ISP08_00310.
* 4,4'-Diapolycopenedial => 4,4'-Diapolycopene-4,4'-dioate. 4,4'-Diapolycopenedial + 2 H2O + 2 Acceptor <=> 4,4'-Diapolycopene-4,4'-dioate + 2 Reduced acceptor (R11914, EC 1.2.99.10). Catalysed by 4,4'-diapolycopenoate synthase / 4,4'-diaponeurosporenal dehydrogenase: ISP08_04560.

This pathway is Carotenoid biosynthesis - Staphylococcus lloydii.
KEGG pathway sllo00906
Class: Metabolism > Metabolism of terpenoids and polyketides

## Modules complete in this genome
* Staphyloxanthin biosynthesis, bacteria, farnesyl-PP => staphyloxanthin (M01038)
